Organism: Rattus norvegicus (translated from human by orthology)
Evidence: text mining, prediction, high-throughput screens or automatic expansion of pathway diagrams; not curated as such by hand

Text-mined or predicted regulation:
- Transcription factors without a cited paper, each regulates transcription of [this gene product]: A0A8I5ZMQ8, A6IHU9, Egr1, Ets1, Tfap2c [PAZAR, DoRothEA confidence D]; A6IXY6, A6K7B1, A6KID6, Cebpb, Ep300, Fosl2, Foxa1, Hnf4a, Hnf4g, Jun, Jund, Maff, Rad21, Rxra, Sp1, Tcf12 [ENCODE-distal]

Target: Vwde
Identifier: D4AEB5